Pathway: DNA replication - Pseudophryne corroboree (corroboree frog)
KEGG pathway pcob03030
Organism: Pseudophryne corroboree (corroboree frog) (Eukaryotes > Animals > Amphibians > Anura)
The steps and any description are KEGG's general ones. This genome's genes are matched to them by orthology.
Class: Genetic Information Processing > Replication and repair

A complex network of interacting proteins and enzymes is required for DNA replication. Generally, DNA replication follows a multistep enzymatic pathway. At the DNA replication fork, a DNA helicase (DnaB or MCM complex) precedes the DNA synthetic machinery and unwinds the duplex parental DNA in cooperation with the SSB or RPA. On the leading strand, replication occurs continuously in a 5 to 3 direction, whereas on the lagging strand, DNA replication occurs discontinuously by synthesis and joining of short Okazaki fragments. In prokaryotes, the leading strand replication apparatus consists of a DNA polymerase (pol III core), a sliding clamp (beta), and a clamp loader (gamma delta complex). The DNA primase (DnaG) is needed to form RNA primers. Normally, during replication of the lagging-strand DNA template, an RNA primer is removed either by an RNase H or by the 5 to 3 exonuclease activity of DNA pol I, and the DNA ligase joins the Okazaki fragments. In eukaryotes, three DNA polymerases (alpha, delta, and epsilon) have been identified. DNA primase forms a permanent complex with DNA polymerase alpha. PCNA and RFC function as a clamp and a clamp loader. FEN 1 and RNase H1 remove the RNA from the Okazaki fragments and DNA ligase I joins the DNA.

Genes:
MCM5 (134945284): DNA replication licensing factor MCM5 [K02209; EC 5.6.2.3]
MCM4 (134928215): DNA replication licensing factor MCM4 [K02212; EC 5.6.2.3]
POLA2 (134969128): DNA polymerase alpha subunit B [K02321]
POLE (134889670): DNA polymerase epsilon subunit 1 [K02324; EC 2.7.7.7]
POLE2 (134980639): DNA polymerase epsilon subunit 2 [K02325; EC 2.7.7.7]
134948306: DNA polymerase epsilon subunit 3 [K02326; EC 2.7.7.7]
POLD1 (134965974): DNA polymerase delta subunit 1 [K02327; EC 2.7.7.7]
POLD2 (134936712): DNA polymerase delta subunit 2 [K02328]
MCM2 (134958520): DNA replication licensing factor MCM2 [K02540; EC 5.6.2.3]
MCM3 (134908893): DNA replication licensing factor MCM3 [K02541; EC 5.6.2.3]
134928198: DNA replication licensing factor MCM3 [K02541; EC 5.6.2.3]
134927747: DNA replication licensing factor MCM6 [K02542; EC 5.6.2.3]
MCM6 (134944823): DNA replication licensing factor MCM6 [K02542; EC 5.6.2.3]
SSBP1 (134933631): single-strand DNA-binding protein [K03111]
FEN1 (134968867): flap endonuclease-1 [K04799; EC 3.1.-.-]
PCNA (134936796): proliferating cell nuclear antigen [K04802]
RPA1 (135050022): replication factor A1 [K07466]
RPA3 (134927184): replication factor A3 [K10740]
RNASEH2A (134936219): ribonuclease H2 subunit A [K10743; EC 3.1.26.4]
RFC4 (134909462): replication factor C subunit 2/4 [K10755]
RFC2 (135027442): replication factor C subunit 2/4 [K10755]
RFC3 (135004211): replication factor C subunit 3/5 [K10756]
RFC5 (135065067): replication factor C subunit 3/5 [K10756]
